Histidine biosynthesis in Duganella dendranthematis AF9R3

Genome GCF_012849375.1 (Betaproteobacteria); 10 of 11 orthologous groups present.

- PrsA, Phosphoribosylpyrophosphate synthetase (COG0462; EC 2.7.6.1): HH213_RS13515 (WP_110846436.1, 316 aa)
- HisG, ATP phosphoribosyltransferase (COG0040; EC 2.4.2.17): HH213_RS10350 (WP_169112197.1, 221 aa)
- HisI2, Phosphoribosyl-ATP pyrophosphohydrolase (COG0140; EC 3.6.1.31): HH213_RS10305 (WP_110845880.1, 112 aa)
- HisI1, Phosphoribosyl-AMP cyclohydrolase (COG0139; EC 3.5.4.19): HH213_RS10310 (WP_169115093.1, 141 aa)
- HisA, Phosphoribosylformimino-5-aminoimidazole carboxamide ribonucleotide (ProFAR) isomerase (COG0106; EC 5.3.1.16): HH213_RS10320 (WP_110845883.1, 263 aa)
- HisF, Imidazole glycerol-phosphate, synthase subunit (COG0107; EC 4.3.2.10): HH213_RS10315 (WP_169112194.1, 256 aa)
- HisH, Imidazole glycerol-phosphate synthase, glutamine amidotransferase subunit (COG0118; EC 4.3.2.10): HH213_RS10325 (WP_110845884.1, 212 aa)
- HisB2, Imidazole glycerol-phosphate dehydratase (COG0131; EC 4.2.1.19): HH213_RS10330 (WP_090190670.1, 196 aa)
- HisB1/GmhB, Histidinol phosphatase, HAD superfamily (COG0241; EC 3.1.3.15): HH213_RS06500 (WP_110845656.1, 188 aa)
- HisD, Histidinol dehydrogenase (COG0141; EC 1.1.1.23): HH213_RS10345 (WP_169112196.1, 438 aa)
Not found in this genome: HIS2 (COG1387)
